Isoflavonoid biosynthesis - Capsicum annuum (peppers)
KEGG pathway cann00943
Organism: Capsicum annuum (peppers) (Eukaryotes > Plants > Eudicots > Nightshade family)
Genes are placed on KEGG's reference pathway by orthology. The organism may not use every step.
Class: Metabolism > Biosynthesis of other secondary metabolites

Reactions:
* Formononetin => 2'-Hydroxyformononetin. Formononetin + [Reduced NADPH---hemoprotein reductase] + Oxygen <=> 2'-Hydroxyformononetin + [Oxidized NADPH---hemoprotein reductase] + H2O (R06560, EC 1.14.14.89, 1.14.14.90). Catalysed by isoflavone/4'-methoxyisoflavone 2'-hydroxylase: 107860232, 107860235, 107860230.
* Daidzein => 2'-Hydroxydaidzein. Daidzein + [Reduced NADPH---hemoprotein reductase] + Oxygen <=> 2'-Hydroxydaidzein + [Oxidized NADPH---hemoprotein reductase] + H2O (R06606, EC 1.14.14.90). Catalysed by isoflavone/4'-methoxyisoflavone 2'-hydroxylase: 107860232, 107860235, 107860230.
* Pseudobaptigenin => 2',7-Dihydroxy-4',5'-methylenedioxyisoflavone. Pseudobaptigenin + [Reduced NADPH---hemoprotein reductase] + Oxygen <=> 2',7-Dihydroxy-4',5'-methylenedioxyisoflavone + [Oxidized NADPH---hemoprotein reductase] + H2O (R07746, EC 1.14.14.90). Catalysed by isoflavone/4'-methoxyisoflavone 2'-hydroxylase: 107860232, 107860235, 107860230.
* Biochanin A => 2'-Hydroxybiochanin A. Biochanin A + [Reduced NADPH---hemoprotein reductase] + Oxygen <=> 2'-Hydroxybiochanin A + [Oxidized NADPH---hemoprotein reductase] + H2O (R06561, EC 1.14.14.90). Catalysed by isoflavone/4'-methoxyisoflavone 2'-hydroxylase: 107860232, 107860235, 107860230.
* Genistein => 2'-Hydroxygenistein. Genistein + [Reduced NADPH---hemoprotein reductase] + Oxygen <=> 2'-Hydroxygenistein + [Oxidized NADPH---hemoprotein reductase] + H2O (R06607, EC 1.14.14.90). Catalysed by isoflavone/4'-methoxyisoflavone 2'-hydroxylase: 107860232, 107860235, 107860230.
